Arginine and proline metabolism - Glutamicibacter protophormiae
KEGG pathway gpr00330
Organism: Glutamicibacter protophormiae (Prokaryotes > Bacteria > Actinomycetota > Glutamicibacter)
The steps and any description are KEGG's general ones. This genome's genes are matched to them by orthology.
Only part of this genome's gene assignments is listed here.
Class: Metabolism > Amino acid metabolism

## Proline biosynthesis, glutamate => proline (module M00015, complete in this genome)
1. L-Glutamate => L-Glutamyl 5-phosphate. ATP + L-Glutamate <=> ADP + L-Glutamyl 5-phosphate (R00239, EC 2.7.2.11). Catalysed by glutamate 5-kinase: JQN66_09455.
2. L-Glutamyl 5-phosphate => L-Glutamate 5-semialdehyde. L-Glutamate 5-semialdehyde + Orthophosphate + NADP+ <=> L-Glutamyl 5-phosphate + NADPH + H+ (R03313, EC 1.2.1.41). Catalysed by glutamate-5-semialdehyde dehydrogenase: JQN66_09450.
3. L-Glutamate 5-semialdehyde <=> (S)-1-Pyrroline-5-carboxylate. L-Glutamate 5-semialdehyde <=> (S)-1-Pyrroline-5-carboxylate + H2O (R03314). Non-enzymatic.
4. (S)-1-Pyrroline-5-carboxylate <=> L-Proline. L-Proline + NADP+ <=> (S)-1-Pyrroline-5-carboxylate + NADPH + H+ (R01251, EC 1.5.1.2). Catalysed by pyrroline-5-carboxylate reductase: JQN66_12705.

## Proline degradation, proline => glutamate (module M00970, complete in this genome)
1. L-Proline => (S)-1-Pyrroline-5-carboxylate. L-Proline + Quinone <=> (S)-1-Pyrroline-5-carboxylate + Hydroquinone (R01253, EC 1.5.5.2). Catalysed by RHH-type transcriptional regulator, proline utilization regulon repressor / proline dehydrogenase / delta 1-pyrroline-5-carboxylate dehydrogenase: JQN66_13790.
2. (S)-1-Pyrroline-5-carboxylate <=> L-Glutamate 5-semialdehyde. L-Glutamate 5-semialdehyde <=> (S)-1-Pyrroline-5-carboxylate + H2O (R03314). Non-enzymatic.
3. L-Glutamate 5-semialdehyde => L-Glutamate. L-Glutamate 5-semialdehyde + NADP+ + H2O <=> L-Glutamate + NADPH + H+ (R13148, EC 1.2.1.88). Catalysed by RHH-type transcriptional regulator, proline utilization regulon repressor / proline dehydrogenase / delta 1-pyrroline-5-carboxylate dehydrogenase: JQN66_13790.

## Further reactions
  N4-Acetylaminobutanal => 4-Acetamidobutanoate. N4-Acetylaminobutanal + NAD+ + H2O <=> 4-Acetamidobutanoate + NADH + H+ (R05050, EC 1.2.1.3). Catalysed by aldehyde dehydrogenase (NAD+): JQN66_00315, JQN66_15430, JQN66_15825, JQN66_16205.
  (S)-1-Pyrroline-5-carboxylate <=> L-Proline. L-Proline + NAD+ <=> (S)-1-Pyrroline-5-carboxylate + NADH + H+ (R01248, EC 1.5.1.2). Catalysed by pyrroline-5-carboxylate reductase: JQN66_12705.
  4-Guanidinobutanamide => 4-Guanidinobutanoate. 4-Guanidinobutanamide + H2O <=> 4-Guanidinobutanoate + Ammonia (R03180, EC 3.5.1.4). Catalysed by amidase: JQN66_00350.
  Agmatine => N-Carbamoylputrescine. Agmatine + H2O <=> N-Carbamoylputrescine + Ammonia (R01416, EC 3.5.3.12). Catalysed by agmatine deiminase: JQN66_15020.
  N-Carbamoylputrescine => Putrescine. N-Carbamoylputrescine + H2O <=> Putrescine + CO2 + Ammonia (R01152, EC 3.5.1.53). Catalysed by N-carbamoylputrescine amidase: JQN66_15025.
  Putrescine => 4-Aminobutyraldehyde. Putrescine + Oxygen + H2O <=> 4-Aminobutyraldehyde + Ammonia + Hydrogen peroxide (R01151, EC 1.4.3.10). Catalysed by putrescine oxidase: JQN66_14145.
  4-Aminobutyraldehyde => 4-Aminobutanoate. 4-Aminobutyraldehyde + NADP+ + H2O <=> 4-Aminobutanoate + NADPH + H+ (R01986, EC 1.2.1.3). Catalysed by aldehyde dehydrogenase (NAD+): JQN66_00315, JQN66_15430, JQN66_15825, JQN66_16205.
  4-Aminobutyraldehyde => 4-Aminobutanoate. 4-Aminobutyraldehyde + NAD+ + H2O <=> 4-Aminobutanoate + NADH + H+ (R02549, EC 1.2.1.3). Catalysed by aldehyde dehydrogenase (NAD+): JQN66_00315, JQN66_15430, JQN66_15825, JQN66_16205.
  Creatine => Urea + Sarcosine. Creatine + H2O <=> Sarcosine + Urea (R01566, EC 3.5.3.3). Catalysed by creatinase: JQN66_16545.
  Creatinine <=> Creatine. Creatinine + H2O <=> Creatine (R01884, EC 3.5.2.10). Catalysed by creatinine amidohydrolase: JQN66_16535.
  N-Methylhydantoin <=> N-Carbamoylsarcosine. ATP + N-Methylhydantoin + 2 H2O <=> ADP + Orthophosphate + N-Carbamoylsarcosine (R03187, EC 3.5.2.14). Catalysed by N-methylhydantoinase A: JQN66_15660; N-methylhydantoinase B: JQN66_15665.
  N-Carbamoylsarcosine => Sarcosine. N-Carbamoylsarcosine + H2O <=> Sarcosine + CO2 + Ammonia (R01563, EC 3.5.1.59). Catalysed by N-carbamoylsarcosine amidase: JQN66_17340.
  L-Glutamate 5-semialdehyde => L-Glutamate. L-Glutamate 5-semialdehyde + NAD+ + H2O <=> L-Glutamate + NADH + H+ (R00245, EC 1.2.1.88). Catalysed by RHH-type transcriptional regulator, proline utilization regulon repressor / proline dehydrogenase / delta 1-pyrroline-5-carboxylate dehydrogenase: JQN66_13790.
  (S)-1-Pyrroline-5-carboxylate => L-Glutamate. (S)-1-Pyrroline-5-carboxylate + NAD+ + 2 H2O <=> L-Glutamate + NADH + H+ (R00707, EC 1.2.1.88). Catalysed by RHH-type transcriptional regulator, proline utilization regulon repressor / proline dehydrogenase / delta 1-pyrroline-5-carboxylate dehydrogenase: JQN66_13790.
  L-1-Pyrroline-3-hydroxy-5-carboxylate => Hydroxyproline. Hydroxyproline + NAD+ <=> L-1-Pyrroline-3-hydroxy-5-carboxylate + NADH + H+ (R03291, EC 1.5.1.2). Catalysed by pyrroline-5-carboxylate reductase: JQN66_12705.
  L-1-Pyrroline-3-hydroxy-5-carboxylate => Hydroxyproline. Hydroxyproline + NADP+ <=> L-1-Pyrroline-3-hydroxy-5-carboxylate + NADPH + H+ (R03293, EC 1.5.1.2). Catalysed by pyrroline-5-carboxylate reductase: JQN66_12705.
  L-4-Hydroxyglutamate semialdehyde => L-erythro-4-Hydroxyglutamate. L-erythro-4-Hydroxyglutamate + NADH + H+ <=> L-4-Hydroxyglutamate semialdehyde + NAD+ + H2O (R05051, EC 1.2.1.88). Catalysed by RHH-type transcriptional regulator, proline utilization regulon repressor / proline dehydrogenase / delta 1-pyrroline-5-carboxylate dehydrogenase: JQN66_13790.
  L-erythro-4-Hydroxyglutamate => (4R)-4-Hydroxy-2-oxoglutarate. L-erythro-4-Hydroxyglutamate + 2-Oxoglutarate <=> (4R)-4-Hydroxy-2-oxoglutarate + L-Glutamate (R05052, EC 2.6.1.1). Catalysed by aspartate aminotransferase: JQN66_12150.
  L-1-Pyrroline-3-hydroxy-5-carboxylate => L-erythro-4-Hydroxyglutamate. L-1-Pyrroline-3-hydroxy-5-carboxylate + NAD+ + 2 H2O <=> L-erythro-4-Hydroxyglutamate + NADH + H+ (R04444, EC 1.2.1.88). Catalysed by RHH-type transcriptional regulator, proline utilization regulon repressor / proline dehydrogenase / delta 1-pyrroline-5-carboxylate dehydrogenase: JQN66_13790.
  L-1-Pyrroline-3-hydroxy-5-carboxylate => L-erythro-4-Hydroxyglutamate. L-1-Pyrroline-3-hydroxy-5-carboxylate + NADP+ + 2 H2O <=> L-erythro-4-Hydroxyglutamate + NADPH + H+ (R04445, EC 1.2.1.88). Catalysed by RHH-type transcriptional regulator, proline utilization regulon repressor / proline dehydrogenase / delta 1-pyrroline-5-carboxylate dehydrogenase: JQN66_13790.
  L-Proline <=> D-Proline (R01255, EC 5.1.1.4). Catalysed by proline racemase: JQN66_15130.
  D-Proline => 1-Pyrroline-2-carboxylate. D-Proline + Oxygen <=> 1-Pyrroline-2-carboxylate + Hydrogen peroxide (R02894, EC 1.4.3.3). Catalysed by D-amino-acid oxidase: JQN66_09910.
  Peptide => L-Proline. Peptide + H2O <=> L-Proline + Peptide (R00135, EC 3.4.11.5). Catalysed by proline iminopeptidase: pip (JQN66_08290).

## Other genes on the map
  speB (JQN66_03200): agmatinase [K25365; EC 3.5.3.7, 3.5.3.10]

## Modules complete in this genome
  Proline biosynthesis, glutamate => proline (M00015)
  Proline degradation, proline => glutamate (M00970)
